Organism: Chlamydomonas reinhardtii
Source: MapMan bin assignment (MapMan 3, JGI v5.5)

Genes assigned to this bin (2):
- CHLRE_06g257450v5 (uncharacterized protein)
- CHLRE_12g529100v5 (uncharacterized protein)

MapMan bin: transport > p- and v-ATPases > H+-transporting two-sector ATPase > subunit C;transport > p- and v-ATPases > H+-transporting two-sector ATPase
Parent bin: transport > p- and v-ATPases > H+-transporting two-sector ATPase > subunit C;transport > p- and v-ATPases
